Organism: Azoarcus indigens. Proteins placed by automatic annotation (unreviewed entries).

Sub-pathway: L-glutamate from L-proline
Step 2 of 2: L-glutamate gamma-semialdehyde dehydrogenase (EC 1.2.1.88); proline dehydrogenase (EC 1.5.5.2). Genes: C7389_10179 (A0A4R6EEN0)
  L-glutamate 5-semialdehyde + NAD(+) + H2O = L-glutamate + NADH + 2 H(+) [RHEA:30235]
  L-proline + a quinone = (S)-1-pyrroline-5-carboxylate + a quinol + H(+) [RHEA:23784]

Pathway: L-proline degradation into L-glutamate (amino-acid degradation) in Azoarcus indigens.
